Organism: Chara braunii
Source: MapMan bin assignment (PLAZA 5.0)

Genes assigned to this bin (1):
- CBR_g494

MapMan bin: Carbohydrate metabolism > starch metabolism > degradation > hydrolysis and phosphorolysis > starch-debranching activities > isoamylase (ISA3)
Identifier: 3.2.3.3.2.1
Parent bin: Carbohydrate metabolism > starch metabolism > degradation > hydrolysis and phosphorolysis > starch-debranching activities
